A KEGG organism pathway
Organism: Pedobacter sp. KBS0701 (Prokaryotes > Bacteria > Bacteroidota > Pedobacter)
The steps and any description are KEGG's general ones. This genome's genes are matched to them by orthology.

[Reactions]
* UDP-N-acetyl-alpha-D-glucosamine => UDP-N-acetyl-3-(1-carboxyvinyl)-D-glucosamine. Phosphoenolpyruvate + UDP-N-acetyl-alpha-D-glucosamine <=> UDP-N-acetyl-3-(1-carboxyvinyl)-D-glucosamine + Orthophosphate (R00660, EC 2.5.1.7). Catalysed by UDP-N-acetylglucosamine 1-carboxyvinyltransferase: murA (FFJ24_004295).
* UDP-N-acetyl-3-(1-carboxyvinyl)-D-glucosamine => UDP-N-acetylmuramate. UDP-N-acetylmuramate + NAD+ <=> UDP-N-acetyl-3-(1-carboxyvinyl)-D-glucosamine + NADH + H+ (R03191, EC 1.3.1.98). Catalysed by UDP-N-acetylmuramate dehydrogenase: murB (FFJ24_024780).
* UDP-N-acetylmuramate => UDP-N-acetylmuramoyl-L-alanine. ATP + UDP-N-acetylmuramate + L-Alanine <=> ADP + Orthophosphate + UDP-N-acetylmuramoyl-L-alanine (R03193, EC 6.3.2.8). Catalysed by UDP-N-acetylmuramate--alanine ligase: FFJ24_001570.
* UDP-N-acetylmuramoyl-L-alanine => UDP-N-acetylmuramoyl-L-alanyl-D-glutamate. ATP + UDP-N-acetylmuramoyl-L-alanine + D-Glutamate <=> ADP + Orthophosphate + UDP-N-acetylmuramoyl-L-alanyl-D-glutamate (R02783, EC 6.3.2.9). Catalysed by UDP-N-acetylmuramoylalanine--D-glutamate ligase: murD (FFJ24_001550).
* UDP-N-acetylmuramoyl-L-alanyl-gamma-D-glutamyl-L-lysine + D-Alanyl-D-alanine => UDPMurNAc(oyl-L-Ala-D-gamma-Glu-L-Lys-D-Ala-D-Ala). ATP + UDP-N-acetylmuramoyl-L-alanyl-gamma-D-glutamyl-L-lysine + D-Alanyl-D-alanine <=> ADP + Orthophosphate + UDPMurNAc(oyl-L-Ala-D-gamma-Glu-L-Lys-D-Ala-D-Ala) (R04573, EC 6.3.2.10). Catalysed by Alr-MurF fusion protein: FFJ24_012950; UDP-N-acetylmuramoyl-tripeptide--D-alanyl-D-alanine ligase: FFJ24_021145.
* UDPMurNAc(oyl-L-Ala-D-gamma-Glu-L-Lys-D-Ala-D-Ala) + di-trans,poly-cis-Undecaprenyl phosphate => MurAc(oyl-L-Ala-D-gamma-Glu-L-Lys-D-Ala-D-Ala)-diphospho-undecaprenol. UDPMurNAc(oyl-L-Ala-D-gamma-Glu-L-Lys-D-Ala-D-Ala) + di-trans,poly-cis-Undecaprenyl phosphate <=> UMP + MurAc(oyl-L-Ala-D-gamma-Glu-L-Lys-D-Ala-D-Ala)-diphospho-undecaprenol (R05629, EC 2.7.8.13). Catalysed by phospho-N-acetylmuramoyl-pentapeptide-transferase: FFJ24_001545.
* MurAc(oyl-L-Ala-D-gamma-Glu-L-Lys-D-Ala-D-Ala)-diphospho-undecaprenol => Undecaprenyl-diphospho-N-acetylmuramoyl-(N-acetylglucosamine)-L-alanyl-gamma-D-glutamyl-L-lysyl-D-alanyl-D-alanine. MurAc(oyl-L-Ala-D-gamma-Glu-L-Lys-D-Ala-D-Ala)-diphospho-undecaprenol + UDP-N-acetyl-alpha-D-glucosamine <=> Undecaprenyl-diphospho-N-acetylmuramoyl-(N-acetylglucosamine)-L-alanyl-gamma-D-glutamyl-L-lysyl-D-alanyl-D-alanine + UDP (R05662, EC 2.4.1.227). Catalysed by UDP-N-acetylglucosamine--N-acetylmuramyl-(pentapeptide) pyrophosphoryl-undecaprenol N-acetylglucosamine transferase: murG (FFJ24_001565).
* UDP-N-acetylmuramoyl-L-alanyl-D-glutamate => UDP-N-acetylmuramoyl-L-alanyl-gamma-D-glutamyl-meso-2,6-diaminopimelate. ATP + UDP-N-acetylmuramoyl-L-alanyl-D-glutamate + meso-2,6-Diaminoheptanedioate <=> ADP + Orthophosphate + UDP-N-acetylmuramoyl-L-alanyl-gamma-D-glutamyl-meso-2,6-diaminopimelate (R02788, EC 6.3.2.13). Catalysed by UDP-N-acetylmuramoyl-L-alanyl-D-glutamate--2,6-diaminopimelate ligase: FFJ24_001540.
* UDP-N-acetylmuramoyl-L-alanyl-gamma-D-glutamyl-meso-2,6-diaminopimelate + D-Alanyl-D-alanine => UDP-N-acetylmuramoyl-L-alanyl-D-glutamyl-6-carboxy-L-lysyl-D-alanyl-D-alanine. ATP + UDP-N-acetylmuramoyl-L-alanyl-gamma-D-glutamyl-meso-2,6-diaminopimelate + D-Alanyl-D-alanine <=> ADP + Orthophosphate + UDP-N-acetylmuramoyl-L-alanyl-D-glutamyl-6-carboxy-L-lysyl-D-alanyl-D-alanine (R04617, EC 6.3.2.10). Catalysed by Alr-MurF fusion protein: FFJ24_012950; UDP-N-acetylmuramoyl-tripeptide--D-alanyl-D-alanine ligase: FFJ24_021145.
* UDP-N-acetylmuramoyl-L-alanyl-D-glutamyl-6-carboxy-L-lysyl-D-alanyl-D-alanine + di-trans,poly-cis-Undecaprenyl phosphate => Undecaprenyl-diphospho-N-acetylmuramoyl-L-alanyl-D-glutamyl-meso-2,6-diaminopimeloyl-D-alanyl-D-alanine. UDP-N-acetylmuramoyl-L-alanyl-D-glutamyl-6-carboxy-L-lysyl-D-alanyl-D-alanine + di-trans,poly-cis-Undecaprenyl phosphate <=> UMP + Undecaprenyl-diphospho-N-acetylmuramoyl-L-alanyl-D-glutamyl-meso-2,6-diaminopimeloyl-D-alanyl-D-alanine (R05630, EC 2.7.8.13). Catalysed by phospho-N-acetylmuramoyl-pentapeptide-transferase: FFJ24_001545.
* Undecaprenyl-diphospho-N-acetylmuramoyl-L-alanyl-D-glutamyl-meso-2,6-diaminopimeloyl-D-alanyl-D-alanine => Undecaprenyl-diphospho-N-acetylmuramoyl-(N-acetylglucosamine)-L-alanyl-D-glutamyl-meso-2,6-diaminopimeloyl-D-alanyl-D-alanine. Undecaprenyl-diphospho-N-acetylmuramoyl-L-alanyl-D-glutamyl-meso-2,6-diaminopimeloyl-D-alanyl-D-alanine + UDP-N-acetyl-alpha-D-glucosamine <=> Undecaprenyl-diphospho-N-acetylmuramoyl-(N-acetylglucosamine)-L-alanyl-D-glutamyl-meso-2,6-diaminopimeloyl-D-alanyl-D-alanine + UDP (R05032, EC 2.4.1.227). Catalysed by UDP-N-acetylglucosamine--N-acetylmuramyl-(pentapeptide) pyrophosphoryl-undecaprenol N-acetylglucosamine transferase: murG.
* UDP-N-acetyl-3-(1-carboxyvinyl)-D-glucosamine => UDP-N-acetylmuramate. UDP-N-acetylmuramate + NADP+ <=> UDP-N-acetyl-3-(1-carboxyvinyl)-D-glucosamine + NADPH + H+ (R03192, EC 1.3.1.98). Catalysed by UDP-N-acetylmuramate dehydrogenase: murB.
* D-Alanine <=> D-Alanyl-D-alanine. ATP + 2 D-Alanine <=> ADP + Orthophosphate + D-Alanyl-D-alanine (R01150, EC 6.3.2.4). Catalysed by D-alanine-D-alanine ligase: FFJ24_007650.
* trans,trans-Farnesyl diphosphate => di-trans,poly-cis-Undecaprenyl diphosphate. trans,trans-Farnesyl diphosphate + 8 Isopentenyl diphosphate <=> di-trans,poly-cis-Undecaprenyl diphosphate + 8 Diphosphate (R06447, EC 2.5.1.31). Catalysed by undecaprenyl diphosphate synthase: FFJ24_015445.
* di-trans,poly-cis-Undecaprenyl diphosphate => di-trans,poly-cis-Undecaprenyl phosphate. di-trans,poly-cis-Undecaprenyl diphosphate + H2O <=> di-trans,poly-cis-Undecaprenyl phosphate + Orthophosphate (R05627, EC 3.6.1.27). Catalysed by undecaprenyl-diphosphatase: FFJ24_016885.

[Other genes on the map]
* mtgA (FFJ24_002025): monofunctional biosynthetic peptidoglycan transglycosylase [K03814; EC 2.4.99.28]
* FFJ24_009010: penicillin-binding protein [K05366; EC 2.4.99.28, 3.4.16.4]
* FFJ24_018590: penicillin-binding protein [K05366; EC 2.4.99.28, 3.4.16.4]
* pbpC (FFJ24_006835): penicillin-binding protein 1C [K05367; EC 2.4.99.28]
* FFJ24_001555: cell division protein FtsW [K03588; EC 2.4.99.28]
* rodA (FFJ24_002205): rod shape-determining protein RodA [K05837; EC 2.4.99.28]
* mrdA (FFJ24_002210): penicillin-binding protein 2 [K05515; EC 3.4.16.4]
* FFJ24_001535: PASTA domain-containing protein [K03587; EC 3.4.16.4]
* dacB (FFJ24_015845): D-alanyl-D-alanine carboxypeptidase/D-alanyl-D-alanine-endopeptidase [K07259; EC 3.4.16.4, 3.4.21.-]
* FFJ24_022250: peptidase S13 [K07259; EC 3.4.16.4, 3.4.21.-]
* FFJ24_017780: serine hydrolase [K21469; EC 3.4.16.4]

This pathway is Peptidoglycan biosynthesis - Pedobacter sp. KBS0701.
KEGG pathway pek00550
Class: Metabolism > Glycan biosynthesis and metabolism
